Glyoxylate cycle in Streptomyces bingchenggensis BCW-1

Class: Carbohydrate metabolism. Proteins placed by automatic annotation (unreviewed entries).

Sub-pathway: (S)-malate from isocitrate
Step 2 of 2: malate synthase (EC 2.3.3.9). Genes: SBI_02941 (D7C4L1)
  glyoxylate + acetyl-CoA + H2O = (S)-malate + CoA + H(+) [RHEA:18181]
